# RNA polymerase - Poriferisphaera corsica
KEGG pathway pcor03020
Organism: Poriferisphaera corsica (Prokaryotes > Bacteria > Planctomycetota > Poriferisphaera)
Genes are placed on KEGG's reference pathway by orthology. The organism may not use every step.
Class: Genetic Information Processing > Transcription

Genes
* rpoB (KS4_05240): DNA-directed RNA polymerase subunit beta [K03043; EC 2.7.7.6]
* rpoC (KS4_05250): DNA-directed RNA polymerase subunit beta' [K03046; EC 2.7.7.6]
* rpoA_1 (KS4_13960): DNA-directed RNA polymerase subunit alpha [K03040; EC 2.7.7.6]
* rpoA_2 (KS4_14790): DNA-directed RNA polymerase subunit alpha [K03040; EC 2.7.7.6]
* KS4_18900: RNA polymerase Rpb6 [K03060; EC 2.7.7.6]
